C4 photosynthetic carbon assimilation cycle, NADP-ME type

Organism: Brassica oleracea var. oleracea
Source: Boleracea_oleraceaCyc enzyme list, placed on PMN pathways by enzyme name (computationally predicted pathway/genome database)

Reaction steps:
1. pyruvate + phosphate + ATP <=> H+ + phosphoenolpyruvate + AMP + diphosphate (EC 2.7.9.1; PYRUVATEORTHOPHOSPHATE-DIKINASE-RXN)
   enzyme: pyruvate phosphate dikinase, encoded by Bo7g103820, Bo1g056680, Bo1g056690
   follows step 6, 5
2. phosphoenolpyruvate + hydrogen carbonate => phosphate + oxaloacetate (EC 4.1.1.31; PEPCARBOX-RXN)
   enzyme: phosphoenolpyruvate carboxylase, encoded by Bo6g095900, Bo5g127590, Bo3g183930, Bo9g097380, Bo6g018460, Bo4g191690, Bo7g034290, Bo6g029520, Bo02988s010, Bo4g016200, Bo16435s010, Bo28614s010, Bo6g029490, Bo16648s010, Bo1g129870, Bo07997s010, Bo6g029510, Bo05668s010, Bo02228s010, Bo12553s010, Bo6g029500, Bo3g113710, Bo5g043080, Bo3g066500
3. H+ + NADPH + oxaloacetate <=> (S)-malate + NADP+ (EC 1.1.1.82; MALATE-DEHYDROGENASE-NADP+-RXN)
   enzyme: malate dehydrogenase (NADP), encoded by Bo3g007180, Bo2g015430, Bo9g134980, Bo3g018790, Bo1g098510, Bo7g095660, Bo2g010580, Bo01160s020, Bo2g151780, Bo6g086090, Bo7g108950, Bo2g028650, Bo2g015400
4. (S)-malate => (S)-malate [out] (TRANS-RXN-374)
   no enzyme is linked to this step in the database
5. (S)-malate + NADP+ => pyruvate + CO2 + NADPH (EC 1.1.1.40; MALIC-NADP-RXN)
   enzyme: malate dehydrogenase, encoded by Bo6g031300, Bo5g092980, Bo3g007180, Bo7g062050, Bo9g173890, Bo9g098950, Bo3g183840, Bo2g009460, Bo5g004570, Bo8g002940, Bo5g016610, Bo3g167150, Bo2g015430, Bo9g134980, Bo9g002400, Bo3g018790, Bo3g042870, Bo6g029380, Bo7g041300, Bo1g098510, Bo9g022470, Bo7g095660, Bo2g010580, Bo01160s020, Bo4g151040, Bo2g151780, Bo6g086090, Bo6g029400, Bo6g073090, Bo3g115020, Bo7g108950, Bo2g028650, Bo3g134610, Bo6g072220, Bo9g059040, Bo2g015400, Bo3g054700
   follows step 3
6. pyruvate [in] => pyruvate [out] (TRANS-RXN0-570; location: inner membrane (sensu Gram-negative Bacteria))
   no enzyme is linked to this step in the database
7. hydrogen carbonate + H+ <=> CO2 + H2O (EC 4.2.1.1; RXN0-5224)
   enzyme: carbonic anhydrase, encoded by Bo3g024890, Bo1g008020, Bo5g008750, Bo7g055990, Bo1g087840, Bo6g111010, Bo5g039800, Bo7g107260, Bo7g057650, Bo3g101390, Bo1g158950, Bo3g162830, Bo6g010770, Bo05238s010, Bo2g012160, Bo5g008760, Bo3g170630, Bo4g071800, Bo7g116190, Bo15730s010, Bo2g005460, Bo5g155090, Bo9g036730, Bo6g010790, Bo2g068140, Bo01143s040, Bo6g010810, Bo6g010780, Bo5g008730, Bo8g082180

Genes (94): Bo7g103820, Bo1g056680, Bo1g056690, Bo6g095900, Bo5g127590, Bo3g183930, Bo9g097380, Bo6g018460, Bo4g191690, Bo7g034290, Bo6g029520, Bo02988s010, Bo4g016200, Bo16435s010, Bo28614s010, Bo6g029490, Bo16648s010, Bo1g129870, Bo07997s010, Bo6g029510, Bo05668s010, Bo02228s010, Bo12553s010, Bo6g029500, Bo3g113710, Bo5g043080, Bo3g066500, Bo3g007180, Bo2g015430, Bo9g134980, Bo3g018790, Bo1g098510, Bo7g095660, Bo2g010580, Bo01160s020, Bo2g151780, Bo6g086090, Bo7g108950, Bo2g028650, Bo2g015400, Bo6g031300, Bo5g092980, Bo7g062050, Bo9g173890, Bo9g098950, Bo3g183840, Bo2g009460, Bo5g004570, Bo8g002940, Bo5g016610, Bo3g167150, Bo9g002400, Bo3g042870, Bo6g029380, Bo7g041300, Bo9g022470, Bo4g151040, Bo6g029400, Bo6g073090, Bo3g115020, Bo3g134610, Bo6g072220, Bo9g059040, Bo3g054700, Bo3g024890, Bo1g008020, Bo5g008750, Bo7g055990, Bo1g087840, Bo6g111010, Bo5g039800, Bo7g107260, Bo7g057650, Bo3g101390, Bo1g158950, Bo3g162830, Bo6g010770, Bo05238s010, Bo2g012160, Bo5g008760, Bo3g170630, Bo4g071800, Bo7g116190, Bo15730s010, Bo2g005460, Bo5g155090, Bo9g036730, Bo6g010790, Bo2g068140, Bo01143s040, Bo6g010810, Bo6g010780, Bo5g008730, Bo8g082180

Identifier: PWY-241
Synonyms: PCA cycle; C4 photosynthesis
Pathway class: Photosynthesis
Expected taxonomic range: Embryophyta
Evidence in the reference record: computational

Summary (from the reference record of this pathway):
RUBISCO (ribulose bisphosphate carboxylase/oxygenase) has both carboxylase (photosynthetic CO2 fixation) and oxygenase (photorespiration) activity. The carboxylase activity requires high CO2/O2 ratio to fix CO2, whereas the oxygenase activity acts at a decreased CO2/O2 ratio. At the time of RUBISCO's first evolution, atmospheric CO2 concentration was very high and favored carboxylase activity. However, later in evolution, atmospheric O2 began to rise and RUBISCO oxygenase activity increased while carboxylase activity decreased. At current CO2 levels, photorespiration can reduce photosynthesis by more than 40%. C4 plants have evolved to response to lowered CO2 level. The C4 photosynthetic carbon assimilation cycle transports CO2 from mesophyll cells to bundle sheath cells via C4 acids and generates a much higher concentration of CO2 in the bundle sheath cells. The result is a suppression of photorespiration and the maximization of photosynthesis. There are three variations of the C4 photosynthetic carbon assimilation cycle. Here the presented one is the so-called NADP-ME (NADP-malic enzyme) variant, found in major C4 crops such as maize, sorghum, and sugar cane.
